Protein export - Citrifermentans bremense
KEGG pathway gbn03060
Organism: Citrifermentans bremense (Prokaryotes > Bacteria > Thermodesulfobacteriota > Citrifermentans)
Derived from the reference map by orthology, which does not show that the pathway is active here.
Class: Genetic Information Processing > Folding, sorting and degradation

Genes:
- secA (GEOBRER4_26190): preprotein translocase subunit SecA [K03070; EC 7.4.2.8]
- secD (GEOBRER4_22800): preprotein translocase subunit SecD [K03072]
- secE (GEOBRER4_32170): preprotein translocase subunit SecE [K03073]
- secF (GEOBRER4_22790): preprotein translocase subunit SecF [K03074]
- secG (GEOBRER4_21930): preprotein translocase subunit SecG [K03075]
- secY (GEOBRER4_31850): preprotein translocase subunit SecY [K03076]
- lspA (GEOBRER4_35520): signal peptidase II [K03101; EC 3.4.23.36]
- ffh (GEOBRER4_33640): signal recognition particle subunit SRP54 [K03106; EC 3.6.5.4]
- ftsY (GEOBRER4_31750): fused signal recognition particle receptor [K03110]
- tatA (GEOBRER4_01340): Sec-independent protein translocase protein TatA [K03116]
- fdnT (GEOBRER4_11520): Sec-independent protein translocase protein TatA [K03116]
- hybT_2 (GEOBRER4_21170): Sec-independent protein translocase protein TatA [K03116]
- tatC (GEOBRER4_16510): sec-independent protein translocase protein TatC [K03118]
- yajC (GEOBRER4_22810): preprotein translocase subunit YajC [K03210]
- yidC (GEOBRER4_39260): YidC/Oxa1 family membrane protein insertase [K03217]
